Organism: Neorhizobium alkalisoli. Proteins placed by automatic annotation (unreviewed entries).

Sub-pathway: GDP-L-fucose from GDP-alpha-D-mannose
Step 2 of 2: GDP-L-fucose synthase (EC 1.1.1.271). Genes: fcl (FHW37_109164, A0A561QCU6), fcl (FHW37_102287, A0A561R207)
  GDP-beta-L-fucose + NADP(+) = GDP-4-dehydro-alpha-D-rhamnose + NADPH + H(+) [RHEA:18885]

Pathway: GDP-L-fucose biosynthesis via de novo pathway (nucleotide-sugar biosynthesis) in Neorhizobium alkalisoli.
